DTTP biosynthesis in Rathayibacter toxicus

Class: Pyrimidine metabolism. Proteins placed by automatic annotation (unreviewed entries).

Member: thymidylate synthase (FAD) (EC 2.1.1.148). Genes: thyX (VT73_05425, A0A0C5BUL1)
  dUMP + (6R)-5,10-methylene-5,6,7,8-tetrahydrofolate + NADPH + H(+) = dTMP + (6S)-5,6,7,8-tetrahydrofolate + NADP(+) [RHEA:29043]
